One subsystem of EMBL GEMs Runella limosa DSM 17973, a genome-scale metabolic model of Runella limosa DSM 17973: 110 reactions and 42 genes.
The model file names no subsystems; reactions are grouped by the subsystem or pathway that their identifiers have in BiGG, VMH, KEGG or MetaCyc, so a group may be only a fragment of its pathway.

reaction | equation | compartment | EC | gene rule | PMID
3-oxoacyl-[acyl-carrier-protein] reductase (n-C4:0) | Acetoacetyl-ACP + H+ + NADPH <-> (3R)-3-Hydroxyacyl-[acyl-carrier protein] + NADP+ | cytosol | 1.1.1.100 | WP_028522745.1 or WP_028526963.1 | -
3-hydroxyacyl-[acyl-carrier-protein] dehydratase (n-C4:0) | (3R)-3-Hydroxyacyl-[acyl-carrier protein] -> But-2-enoyl-[acyl-carrier protein] + H2O | cytosol | 4.2.1.58 | - | -
Enoyl-[acyl-carrier-protein] reductase (NADH) (n-C4:0) | But-2-enoyl-[acyl-carrier protein] + H+ + NADH -> Butyryl-ACP (n-C4:0ACP) + NAD+ | cytosol | 2.3.1.- | WP_028525354.1 | -
3-oxoacyl-[acyl-carrier-protein] synthase (n-C6:0) | Butyryl-ACP (n-C4:0ACP) + H+ + Malonyl-[acyl-carrier protein] -> 3-Oxohexanoyl-[acyl-carrier protein] + Acyl carrier protein + CO2 | cytosol | 2.3.1.86 | WP_028522123.1 or WP_028525185.1 | -
3-oxoacyl-[acyl-carrier-protein] reductase (n-C6:0) | 3-Oxohexanoyl-[acyl-carrier protein] + H+ + NADPH <-> (R)-3-Hydroxyhexanoyl-[acyl-carrier protein] + NADP+ | cytosol | 2.3.1.86 | WP_028522745.1 or WP_028526963.1 | -
3-hydroxyacyl-[acyl-carrier-protein] dehydratase (n-C6:0) | (R)-3-Hydroxyhexanoyl-[acyl-carrier protein] -> H2O + Trans-Hex-2-enoyl-[acyl-carrier protein] | cytosol | 4.2.1.59 | - | -
Enoyl-[acyl-carrier-protein] reductase (NADH) (n-C6:0) | H+ + NADH + Trans-Hex-2-enoyl-[acyl-carrier protein] -> Hexanoyl-ACP (n-C6:0ACP) + NAD+ | cytosol | 2.3.1.- | WP_028525354.1 | -
3-oxoacyl-[acyl-carrier-protein] synthase (n-C8:0) | H+ + Hexanoyl-ACP (n-C6:0ACP) + Malonyl-[acyl-carrier protein] -> 3-Oxooctanoyl-[acyl-carrier protein] + Acyl carrier protein + CO2 | cytosol | 2.3.1.86 | WP_028522123.1 or WP_028525185.1 | -
3-oxoacyl-[acyl-carrier-protein] reductase (n-C8:0) | 3-Oxooctanoyl-[acyl-carrier protein] + H+ + NADPH <-> (R)-3-Hydroxyoctanoyl-[acyl-carrier protein] + NADP+ | cytosol | 2.3.1.86 | WP_028522745.1 or WP_028526963.1 | -
3-hydroxyacyl-[acyl-carrier-protein] dehydratase (n-C8:0) | (R)-3-Hydroxyoctanoyl-[acyl-carrier protein] -> H2O + Trans-Oct-2-enoyl-[acyl-carrier protein] | cytosol | 4.2.1.59 | - | -
Enoyl-[acyl-carrier-protein] reductase (NADH) (n-C8:0) | H+ + NADH + Trans-Oct-2-enoyl-[acyl-carrier protein] -> NAD+ + Octanoyl-ACP (n-C8:0ACP) | cytosol | 2.3.1.- | WP_028525354.1 | -
3-oxoacyl-[acyl-carrier-protein] synthase (n-C10:0) | H+ + Malonyl-[acyl-carrier protein] + Octanoyl-ACP (n-C8:0ACP) -> 3-Oxodecanoyl-[acyl-carrier protein] + Acyl carrier protein + CO2 | cytosol | 2.3.1.86 | WP_028522123.1 or WP_028525185.1 | -
3-oxoacyl-[acyl-carrier-protein] reductase (n-C10:0) | 3-Oxodecanoyl-[acyl-carrier protein] + H+ + NADPH <-> (R)-3-Hydroxydecanoyl-[acyl-carrier protein] + NADP+ | cytosol | 2.3.1.86 | WP_028522745.1 or WP_028526963.1 | -
3-hydroxyacyl-[acyl-carrier-protein] dehydratase (n-C10:0) | (R)-3-Hydroxydecanoyl-[acyl-carrier protein] -> H2O + Trans-Dec-2-enoyl-[acyl-carrier protein] | cytosol | 4.2.1.59 | - | -
Enoyl-[acyl-carrier-protein] reductase (NADH) (n-C10:0) | H+ + NADH + Trans-Dec-2-enoyl-[acyl-carrier protein] -> Decanoyl-ACP (n-C10:0ACP) + NAD+ | cytosol | 2.3.1.- | WP_028525354.1 | -
3-oxoacyl-[acyl-carrier-protein] synthase (n-C12:0) | Decanoyl-ACP (n-C10:0ACP) + H+ + Malonyl-[acyl-carrier protein] -> 3-Oxododecanoyl-[acyl-carrier protein] + Acyl carrier protein + CO2 | cytosol | 2.3.1.86 | WP_028522123.1 or WP_028525185.1 | -
3-oxoacyl-[acyl-carrier-protein] reductase (n-C12:0) | 3-Oxododecanoyl-[acyl-carrier protein] + H+ + NADPH <-> (R)-3-Hydroxydodecanoyl-[acyl-carrier protein] + NADP+ | cytosol | 2.3.1.86 | WP_028522745.1 or WP_028526963.1 | -
3-hydroxyacyl-[acyl-carrier-protein] dehydratase (n-C12:0) | (R)-3-Hydroxydodecanoyl-[acyl-carrier protein] -> H2O + Trans-Dodec-2-enoyl-[acyl-carrier protein] | cytosol | 4.2.1.59 | - | -
Enoyl-[acyl-carrier-protein] reductase (NADH) (n-C12:0) | H+ + NADH + Trans-Dodec-2-enoyl-[acyl-carrier protein] -> Dodecanoyl-ACP (n-C12:0ACP) + NAD+ | cytosol | 2.3.1.- | WP_028525354.1 | -
3-oxoacyl-[acyl-carrier-protein] synthase (n-C14:0) | Dodecanoyl-ACP (n-C12:0ACP) + H+ + Malonyl-[acyl-carrier protein] -> 3-Oxotetradecanoyl-[acyl-carrier protein] + Acyl carrier protein + CO2 | cytosol | 2.3.1.86 | WP_028522123.1 or WP_028525185.1 | -
3-oxoacyl-[acyl-carrier-protein] reductase (n-C14:0) | 3-Oxotetradecanoyl-[acyl-carrier protein] + H+ + NADPH <-> (R)-3-Hydroxytetradecanoyl-[acyl-carrier protein] + NADP+ | cytosol | 2.3.1.86 | WP_028522745.1 or WP_028526963.1 | -
3-hydroxyacyl-[acyl-carrier-protein] dehydratase (n-C14:0) | (R)-3-Hydroxytetradecanoyl-[acyl-carrier protein] -> H2O + Trans-Tetradec-2-enoyl-[acyl-carrier protein] | cytosol | 4.2.1.59 | - | -
Enoyl-[acyl-carrier-protein] reductase (NADH) (n-C14:0) | H+ + NADH + Trans-Tetradec-2-enoyl-[acyl-carrier protein] -> Myristoyl-ACP (n-C14:0ACP) + NAD+ | cytosol | 2.3.1.- | WP_028525354.1 | -
3-oxoacyl-[acyl-carrier-protein] synthase (n-C16:0) | H+ + Malonyl-[acyl-carrier protein] + Myristoyl-ACP (n-C14:0ACP) -> 3-Oxohexadecanoyl-[acyl-carrier protein] + Acyl carrier protein + CO2 | cytosol | 2.3.1.86 | WP_028522123.1 or WP_028525185.1 | -
3-oxoacyl-[acyl-carrier-protein] reductase (n-C16:0) | 3-Oxohexadecanoyl-[acyl-carrier protein] + H+ + NADPH <-> R-3-hydroxypalmitoyl-[acyl-carrier protein] + NADP+ | cytosol | 2.3.1.86 | WP_028522745.1 or WP_028526963.1 | -
3-hydroxyacyl-[acyl-carrier-protein] dehydratase (n-C16:0) | R-3-hydroxypalmitoyl-[acyl-carrier protein] -> H2O + Trans-Hexadec-2-enoyl-[acyl-carrier protein] | cytosol | 4.2.1.59 | - | -
Enoyl-[acyl-carrier-protein] reductase (NADH) (n-C16:0) | H+ + NADH + Trans-Hexadec-2-enoyl-[acyl-carrier protein] -> NAD+ + Palmitoyl-ACP (n-C16:0ACP) | cytosol | 1.3.1.9 | WP_028525354.1 | -
3-oxoacyl-[acyl-carrier-protein] synthase (n-C18:0) | H+ + Malonyl-[acyl-carrier protein] + Palmitoyl-ACP (n-C16:0ACP) -> 3-Oxooctadecanoyl-[acyl-carrier protein] + Acyl carrier protein + CO2 | cytosol | 2.3.1.41 | WP_028522123.1 or WP_028525185.1 | -
3-oxoacyl-[acyl-carrier-protein] reductase (n-C18:0) | 3-Oxooctadecanoyl-[acyl-carrier protein] + H+ + NADPH <-> (R)-3-Hydroxyoctadecanoyl-[acyl-carrier protein] + NADP+ | cytosol | 1.1.1.100 | WP_028522745.1 or WP_028526963.1 | -
3-hydroxyacyl-[acyl-carrier-protein] dehydratase (n-C18:0) | (R)-3-Hydroxyoctadecanoyl-[acyl-carrier protein] -> H2O + Trans-octadec-2-enoyl-[acyl-carrier protein] | cytosol | 4.2.1.61 | - | -
Enoyl-[acyl-carrier-protein] reductase (NADH) (n-C18:0) | H+ + NADH + Trans-octadec-2-enoyl-[acyl-carrier protein] -> NAD+ + Octadecanoyl-ACP (n-C18:0ACP) | cytosol | 1.3.1.9 | WP_028525354.1 | -
Enoyl-[acyl-carrier-protein] reductase (NADPH) (n-C18:0) | H+ + NADPH + Trans-octadec-2-enoyl-[acyl-carrier protein] -> NADP+ + Octadecanoyl-ACP (n-C18:0ACP) | cytosol | 1.3.1.10 | WP_028525354.1 | -
Acyl-[acyl-carrier-protein] synthetase  (n-C10:0) | Acyl carrier protein + ATP + Decanoate (n-C10:0) -> AMP + Decanoyl-ACP (n-C10:0ACP) + Diphosphate | cytosol | 6.2.1.20 | - | -
Fatty-acyl-ACP hydrolase | Decanoyl-ACP (n-C10:0ACP) + H2O -> Acyl carrier protein + Decanoate (n-C10:0) + H+ | cytosol | 3.1.2.21 | WP_028525708.1 | -
Acyl-[acyl-carrier-protein] synthetase  (n-C8:0) | Acyl carrier protein + ATP + Octanoate (n-C8:0) -> AMP + Octanoyl-ACP (n-C8:0ACP) + Diphosphate | cytosol | 6.2.1. | - | -
Fatty-acyl-ACP hydrolase | H2O + Octanoyl-ACP (n-C8:0ACP) -> Acyl carrier protein + H+ + Octanoate (n-C8:0) | cytosol | 3.1.2.21 | WP_028525708.1 | -
Fatty-acyl-ACP hydrolase | H2O + Palmitoyl-ACP (n-C16:0ACP) -> Acyl carrier protein + H+ + Hexadecanoate (n-C16:0) | cytosol | 3.1.2.14 | WP_028525708.1 | -
Enoyl-[acyl-carrier-protein] reductase (NADPH) (n-C16:0) | H+ + NADPH + Trans-Hexadec-2-enoyl-[acyl-carrier protein] -> NADP+ + Palmitoyl-ACP (n-C16:0ACP) | cytosol | 1.3.1.10 | WP_028525354.1 | -
Fatty-acyl-ACP hydrolase | H2O + Myristoyl-ACP (n-C14:0ACP) -> Acyl carrier protein + H+ + Tetradecanoate (n-C14:0) | cytosol | 3.1.2.14 | WP_028525708.1 | -
Enoyl-[acyl-carrier-protein] reductase (NADPH) (n-C14:0) | H+ + NADPH + Trans-Tetradec-2-enoyl-[acyl-carrier protein] -> Myristoyl-ACP (n-C14:0ACP) + NADP+ | cytosol | 2.3.1.86 | WP_028525354.1 | -
Enoyl-[acyl-carrier-protein] reductase (NADPH) (n-C12:0) | H+ + NADPH + Trans-Dodec-2-enoyl-[acyl-carrier protein] -> Dodecanoyl-ACP (n-C12:0ACP) + NADP+ | cytosol | 2.3.1.86 | WP_028525354.1 | -
Enoyl-[acyl-carrier-protein] reductase (NADPH) (n-C10:0) | H+ + NADPH + Trans-Dec-2-enoyl-[acyl-carrier protein] -> Decanoyl-ACP (n-C10:0ACP) + NADP+ | cytosol | 2.3.1.86 | WP_028525354.1 | -
Trans-2-decenoyl-ACP isomerase | Trans-Dec-2-enoyl-[acyl-carrier protein] <-> Cis-dec-3-enoyl-[acyl-carrier protein] (n-C10:1) | cytosol | - | - | -
3-oxoacyl-[acyl-carrier-protein] synthase (n-C12:1) | Cis-dec-3-enoyl-[acyl-carrier protein] (n-C10:1) + H+ + Malonyl-[acyl-carrier protein] -> 3-oxo-cis-dodec-5-enoyl-[acyl-carrier protein] + Acyl carrier protein + CO2 | cytosol | 2.3.1.41 | WP_028522123.1 or WP_028525185.1 | -
3-oxoacyl-[acyl-carrier-protein] reductase (n-C12:1) | 3-oxo-cis-dodec-5-enoyl-[acyl-carrier protein] + H+ + NADPH -> (R)-3-hydroxy-cis-dodec-5-enoyl-[acyl-carrier protein] + NADP+ | cytosol | 1.1.1.100 | WP_028522745.1 or WP_028526963.1 | -
3-hydroxyacyl-[acyl-carrier-protein] dehydratase (n-C12:1) | (R)-3-hydroxy-cis-dodec-5-enoyl-[acyl-carrier protein] -> H2O + Trans-3-cis-5-dodecenoyl-[acyl-carrier protein] | cytosol | 4.2.1.61 | - | -
Enoyl-[acyl-carrier-protein] reductase (NADH) (n-C12:1) | H+ + NADH + Trans-3-cis-5-dodecenoyl-[acyl-carrier protein] -> Cis-dodec-5-enoyl-[acyl-carrier protein] (n-C12:1) + NAD+ | cytosol | 1.3.1.9 | WP_028525354.1 | -
3-oxoacyl-[acyl-carrier-protein] synthase (n-C14:1) | Cis-dodec-5-enoyl-[acyl-carrier protein] (n-C12:1) + H+ + Malonyl-[acyl-carrier protein] -> 3-oxo-cis-myristol-7-eoyl-[acyl-carrier protein] + Acyl carrier protein + CO2 | cytosol | 2.3.1.41 | WP_028522123.1 or WP_028525185.1 | -
3-oxoacyl-[acyl-carrier-protein] reductase (n-C14:1) | 3-oxo-cis-myristol-7-eoyl-[acyl-carrier protein] + H+ + NADPH -> (R)-3-hydroxy-cis-myristol-7-eoyl-[acyl-carrier protein] + NADP+ | cytosol | 1.1.1.100 | WP_028522745.1 or WP_028526963.1 | -
3-hydroxyacyl-[acyl-carrier-protein] dehydratase (n-C14:1) | (R)-3-hydroxy-cis-myristol-7-eoyl-[acyl-carrier protein] -> H2O + Trans-3-cis-7-myristoleoyl-[acyl-carrier protein] | cytosol | 4.2.1.61 | - | -
Enoyl-[acyl-carrier-protein] reductase (NADH) (n-C14:1) | H+ + NADH + Trans-3-cis-7-myristoleoyl-[acyl-carrier protein] -> NAD+ + Cis-tetradec-7-enoyl-[acyl-carrier protein] (n-C14:1) | cytosol | 1.3.1.9 | WP_028525354.1 | -
3-oxoacyl-[acyl-carrier-protein] synthase (n-C16:1) | H+ + Malonyl-[acyl-carrier protein] + Cis-tetradec-7-enoyl-[acyl-carrier protein] (n-C14:1) -> 3-oxo-cis-palm-9-eoyl-[acyl-carrier protein] + Acyl carrier protein + CO2 | cytosol | 2.3.1.41 | WP_028522123.1 or WP_028525185.1 | -
3-oxoacyl-[acyl-carrier-protein] reductase (n-C16:1) | 3-oxo-cis-palm-9-eoyl-[acyl-carrier protein] + H+ + NADPH -> (R)-3-hydroxy-cis-palm-9-eoyl-[acyl-carrier protein] + NADP+ | cytosol | 1.1.1.100 | WP_028522745.1 or WP_028526963.1 | -
3-hydroxyacyl-[acyl-carrier-protein] dehydratase (n-C16:1) | (R)-3-hydroxy-cis-palm-9-eoyl-[acyl-carrier protein] -> H2O + Trans-3-cis-9-palmitoleoyl-[acyl-carrier protein] | cytosol | 4.2.1.61 | - | -
Enoyl-[acyl-carrier-protein] reductase (NADH) (n-C16:1) | H+ + NADH + Trans-3-cis-9-palmitoleoyl-[acyl-carrier protein] -> Cis-hexadec-9-enoyl-[acyl-carrier protein] (n-C16:1) + NAD+ | cytosol | 1.3.1.9 | WP_028525354.1 | -
3-oxoacyl-[acyl-carrier-protein] synthase (n-C18:1) | H+ + Cis-hexadec-9-enoyl-[acyl-carrier protein] (n-C16:1) + Malonyl-[acyl-carrier protein] -> 3-oxo-cis-vacc-11-enoyl-[acyl-carrier protein] + Acyl carrier protein + CO2 | cytosol | 2.3.1.179 | WP_028522123.1 or WP_028525185.1 | -
3-oxoacyl-[acyl-carrier-protein] reductase (n-C18:1) | 3-oxo-cis-vacc-11-enoyl-[acyl-carrier protein] + H+ + NADPH -> (R)-3-hydroxy-cis-vacc-11-enoyl-[acyl-carrier protein] + NADP+ | cytosol | 1.1.1.100 | WP_028522745.1 or WP_028526963.1 | -
3-hydroxyacyl-[acyl-carrier-protein] dehydratase (n-C18:1) | (R)-3-hydroxy-cis-vacc-11-enoyl-[acyl-carrier protein] -> H2O + Trans-3-cis-11-vacceoyl-[acyl-carrier protein] | cytosol | 4.2.1.61 | - | -
Enoyl-[acyl-carrier-protein] reductase (NADH) (n-C18:1) | H+ + NADH + Trans-3-cis-11-vacceoyl-[acyl-carrier protein] -> NAD+ + Cis-octadec-11-enoyl-[acyl-carrier protein] (n-C18:1) | cytosol | 1.3.1.9 | WP_028525354.1 | -
Enoyl-[acyl-carrier-protein] reductase (NADPH) (n-C18:1) | H+ + NADPH + Trans-3-cis-11-vacceoyl-[acyl-carrier protein] -> NADP+ + Cis-octadec-11-enoyl-[acyl-carrier protein] (n-C18:1) | cytosol | 1.3.1.10 | WP_028525354.1 | -
Fatty-acyl-ACP hydrolase | H2O + Cis-hexadec-9-enoyl-[acyl-carrier protein] (n-C16:1) -> Acyl carrier protein + H+ + Hexadecenoate (n-C16:1) | cytosol | 3.1.2.14 | WP_028525708.1 | -
Enoyl-[acyl-carrier-protein] reductase (NADPH) (n-C16:1) | H+ + NADPH + Trans-3-cis-9-palmitoleoyl-[acyl-carrier protein] -> Cis-hexadec-9-enoyl-[acyl-carrier protein] (n-C16:1) + NADP+ | cytosol | 1.3.1.10 | WP_028525354.1 | -
Enoyl-[acyl-carrier-protein] reductase (NADPH) (n-C14:1) | H+ + NADPH + Trans-3-cis-7-myristoleoyl-[acyl-carrier protein] -> NADP+ + Cis-tetradec-7-enoyl-[acyl-carrier protein] (n-C14:1) | cytosol | 1.3.1.10 | WP_028525354.1 | -
Enoyl-[acyl-carrier-protein] reductase (NADPH) (n-C12:1) | H+ + NADPH + Trans-3-cis-5-dodecenoyl-[acyl-carrier protein] -> Cis-dodec-5-enoyl-[acyl-carrier protein] (n-C12:1) + NADP+ | cytosol | 1.3.1.10 | WP_028525354.1 | -
Enoyl-[acyl-carrier-protein] reductase (NADPH) (n-C8:0) | H+ + NADPH + Trans-Oct-2-enoyl-[acyl-carrier protein] -> NADP+ + Octanoyl-ACP (n-C8:0ACP) | cytosol | 2.3.1.86 | WP_028525354.1 | -
Enoyl-[acyl-carrier-protein] reductase (NADPH) (n-C6:0) | H+ + NADPH + Trans-Hex-2-enoyl-[acyl-carrier protein] -> Hexanoyl-ACP (n-C6:0ACP) + NADP+ | cytosol | 2.3.1.86 | WP_028525354.1 | -
Enoyl-[acyl-carrier-protein] reductase (NADPH) (n-C4:0) | But-2-enoyl-[acyl-carrier protein] + H+ + NADPH -> Butyryl-ACP (n-C4:0ACP) + NADP+ | cytosol | 2.3.1.86 | WP_028525354.1 | -
D-alanine-D-alanine ligase (reversible) | 2 D-Alanine + ATP <-> ADP + D-Alanyl-D-alanine + H+ + Phosphate | cytosol | 6.3.2.4 | WP_028521912.1 | -
UDP-N-acetylmuramoyl-L-alanyl-D-glutamyl-meso-2,6-diaminopimeloyl-D-alanyl-D-alanine synthetase | D-Alanyl-D-alanine + ATP + UDP-N-acetylmuramoyl-L-alanyl-D-gamma-glutamyl-meso-2,6-diaminopimelate -> ADP + H+ + Phosphate + UDP-N-acetylmuramoyl-L-alanyl-D-glutamyl-meso-2,6-diaminopimeloyl-D-alanyl-D-alanine | cytosol | 6.3.2.10 | WP_028524105.1 | -
Phospho-N-acetylmuramoyl-pentapeptide-transferase (meso-2,6-diaminopimelate) | Undecaprenyl phosphate + UDP-N-acetylmuramoyl-L-alanyl-D-glutamyl-meso-2,6-diaminopimeloyl-D-alanyl-D-alanine -> Undecaprenyl-diphospho-N-acetylmuramoyl-L-alanyl-D-glutamyl-meso-2,6-diaminopimeloyl-D-alanyl-D-alanine + UMP | cytosol | 2.7.8.13 | WP_028523535.1 | -
UDP-N-acetylglucosamine-N-acetylmuramyl-(pentapeptide)pyrophosphoryl-undecaprenol N-acetylglucosamine transferase | UDP-N-acetyl-D-glucosamine + Undecaprenyl-diphospho-N-acetylmuramoyl-L-alanyl-D-glutamyl-meso-2,6-diaminopimeloyl-D-alanyl-D-alanine -> H+ + Undecaprenyl-diphospho-N-acetylmuramoyl-(N-acetylglucosamine)-L-ala-D-glu-meso-2,6-diaminopimeloyl-D-ala-D-ala + UDP | cytosol | 2.4.1.227 | WP_028522353.1 | -
Ethanolamine ammonia-lyase | Ethanolamine -> Acetaldehyde + Ammonium | cytosol | 4.3.1.7 | - | -
Fatty-acid-CoA ligase (decanoate transport via vectoral Co-A coupling) | ATP [cytosol] + CoA [cytosol] + Decanoate (n-C10:0) [periplasm] + H+ [periplasm] -> AMP [cytosol] + Decanoyl-CoA (n-C10:0CoA) [cytosol] + H+ [cytosol] + Diphosphate [cytosol] | several | - | WP_028521815.1 or WP_028522547.1 or WP_028526620.1 | -
Fatty-acid-CoA ligase (dodecanoate transport via vectoral Co-A coupling) | ATP [cytosol] + CoA [cytosol] + Dodecanoate (n-C12:0) [periplasm] + H+ [periplasm] -> AMP [cytosol] + Dodecanoyl-CoA (n-C12:0CoA) [cytosol] + H+ [cytosol] + Diphosphate [cytosol] | several | - | WP_028521815.1 or WP_028522547.1 or WP_028526620.1 | -
Fatty-acid-CoA ligase (tetradecanoate transport via vectoral Co-A coupling) | ATP [cytosol] + CoA [cytosol] + H+ [periplasm] + Tetradecanoate (n-C14:0) [periplasm] -> AMP [cytosol] + H+ [cytosol] + Diphosphate [cytosol] + Tetradecanoyl-CoA (n-C14:0CoA) [cytosol] | several | - | WP_028521815.1 or WP_028522547.1 or WP_028526620.1 | -
Fatty-acid-CoA thioesterase (tetradecanoate) | H2O + Tetradecanoyl-CoA (n-C14:0CoA) -> CoA + H+ + Tetradecanoate (n-C14:0) | cytosol | 3.1.2.2 | WP_028523759.1 | -
Fatty-acid-CoA ligase (tetradecenoate transport via vectoral Co-A coupling) | ATP [cytosol] + CoA [cytosol] + H+ [periplasm] + Tetradecenoate (n-C14:1) [periplasm] -> AMP [cytosol] + H+ [cytosol] + Diphosphate [cytosol] + Tetradecenoyl-CoA (n-C14:1CoA) [cytosol] | several | - | WP_028521815.1 or WP_028522547.1 | -
Fatty-acid-CoA ligase (hexadecanoate transport via vectoral Co-A coupling) | ATP [cytosol] + CoA [cytosol] + H+ [periplasm] + Hexadecanoate (n-C16:0) [periplasm] -> AMP [cytosol] + H+ [cytosol] + Palmitoyl-CoA (n-C16:0CoA) [cytosol] + Diphosphate [cytosol] | several | - | WP_028521815.1 or WP_028522547.1 or WP_028526620.1 | -
Fatty-acid-CoA thioesterase (hexadecanoate) | H2O + Palmitoyl-CoA (n-C16:0CoA) -> CoA + H+ + Hexadecanoate (n-C16:0) | cytosol | 3.1.2.22 | WP_028523759.1 | -
Fatty-acid-CoA ligase (hexadecenoate transport via vectoral Co-A coupling) | ATP [cytosol] + CoA [cytosol] + H+ [periplasm] + Hexadecenoate (n-C16:1) [periplasm] -> AMP [cytosol] + H+ [cytosol] + Hexadecenoyl-CoA (n-C16:1CoA) [cytosol] + Diphosphate [cytosol] | several | - | WP_028521815.1 or WP_028522547.1 | -
Fatty-acid-CoA thioesterase (hexadecenoate) | H2O + Hexadecenoyl-CoA (n-C16:1CoA) -> CoA + H+ + Hexadecenoate (n-C16:1) | cytosol | - | WP_028523759.1 | -
Fatty-acid-CoA ligase (octadecanoate transport via vectoral Co-A coupling) | ATP [cytosol] + CoA [cytosol] + H+ [periplasm] + Octadecanoate (n-C18:0) [periplasm] -> AMP [cytosol] + H+ [cytosol] + Diphosphate [cytosol] + Stearoyl-CoA (n-C18:0CoA) [cytosol] | several | - | WP_028521815.1 or WP_028522547.1 | -
Fatty-acid-CoA ligase (octadecenoate transport via vectoral Co-A coupling) | ATP [cytosol] + CoA [cytosol] + H+ [periplasm] + Octadecenoate (n-C18:1) [periplasm] -> AMP [cytosol] + H+ [cytosol] + Octadecenoyl-CoA (n-C18:1CoA) [cytosol] + Diphosphate [cytosol] | several | - | WP_028521815.1 or WP_028522547.1 | -
Fatty-acid-CoA ligase (hexanoate transport via vectoral Co-A coupling) | ATP [cytosol] + CoA [cytosol] + H+ [periplasm] + Hexanoate (n-C6:0) [periplasm] -> AMP [cytosol] + H+ [cytosol] + Hexanoyl-CoA (n-C6:0CoA) [cytosol] + Diphosphate [cytosol] | several | - | WP_028521815.1 or WP_028522547.1 or WP_028526620.1 | -
Fatty-acid-CoA ligase (octanoate transport via vectoral Co-A coupling) | ATP [cytosol] + CoA [cytosol] + H+ [periplasm] + Octanoate (n-C8:0) [periplasm] -> AMP [cytosol] + H+ [cytosol] + Octanoyl-CoA (n-C8:0CoA) [cytosol] + Diphosphate [cytosol] | several | - | WP_028521815.1 or WP_028522547.1 or WP_028526620.1 | -
Glucosamine-1-phosphate N-acetyltransferase | Acetyl-CoA + D-Glucosamine 1-phosphate -> N-Acetyl-D-glucosamine 1-phosphate + CoA + H+ | cytosol | 2.3.1.157 | WP_028525832.1 | -
UDP-N-acetylglucosamine diphosphorylase | N-Acetyl-D-glucosamine 1-phosphate + H+ + UTP -> Diphosphate + UDP-N-acetyl-D-glucosamine | cytosol | 2.7.7.23 | WP_028525832.1 | -
UDP-N-acetylglucosamine:undecaprenylphosphate N-acetylglucosamine -1-phosphate transferase | UDP-N-acetyl-D-glucosamine + Undecaprenyl phosphate -> UMP + Undecaprenyl diphospho N-acetyl-glucosamine | cytosol | - | WP_028525154.1 | -
UDP-N-acetylglucosamine 1-carboxyvinyltransferase | Phosphoenolpyruvate + UDP-N-acetyl-D-glucosamine -> Phosphate + UDP-N-acetyl-3-O-(1-carboxyvinyl)-D-glucosamine | cytosol | 2.5.1.7 | WP_028526503.1 | -
UDP-N-acetylenolpyruvoylglucosamine reductase | H+ + NADPH + UDP-N-acetyl-3-O-(1-carboxyvinyl)-D-glucosamine -> NADP+ + UDP-N-acetylmuramate | cytosol | 1.3.1.98 | WP_028524060.1 | -
UDP-N-acetylmuramoyl-L-alanine synthetase | L-Alanine + ATP + UDP-N-acetylmuramate -> ADP + H+ + Phosphate + UDP-N-acetylmuramoyl-L-alanine | cytosol | 6.3.2.8 | WP_028522352.1 | -
UDP-N-acetylmuramoyl-L-alanyl-D-glutamate synthetase | ATP + D-Glutamate + UDP-N-acetylmuramoyl-L-alanine -> ADP + H+ + Phosphate + UDP-N-acetylmuramoyl-L-alanyl-D-glutamate | cytosol | 6.3.2.9 | WP_028522355.1 | -
UDP-N-acetylmuramoyl-L-alanyl-D-glutamyl-meso-2,6-diaminopimelate synthetase | Meso-2,6-Diaminoheptanedioate + ATP + UDP-N-acetylmuramoyl-L-alanyl-D-glutamate -> ADP + H+ + Phosphate + UDP-N-acetylmuramoyl-L-alanyl-D-gamma-glutamyl-meso-2,6-diaminopimelate | cytosol | 6.3.2.13 | WP_028523662.1 | -
Glucose-1-phosphate thymidylyltransferase | DTTP + D-Glucose 1-phosphate + H+ -> DTDPglucose + Diphosphate | cytosol | 2.7.7.24 | WP_028523121.1 or WP_028524695.1 or WP_028525837.1 | -
DTDPglucose 4,6-dehydratase | DTDPglucose -> DTDP-4-dehydro-6-deoxy-D-glucose + H2O | cytosol | 4.2.1.46 | WP_028523120.1 or WP_028524828.1 or WP_037300354.1 or WP_051397995.1 | -
DTDP-4-dehydrorhamnose 3,5-epimerase | DTDP-4-dehydro-6-deoxy-D-glucose -> DTDP-4-dehydro-6-deoxy-L-mannose | cytosol | 5.1.3.13 | WP_028526185.1 | -
DTDP-4-dehydrorhamnose reductase | DTDP-4-dehydro-6-deoxy-L-mannose + H+ + NADPH -> DTDP-L-rhamnose + NADP+ | cytosol | 1.1.1.133 | WP_028526860.1 | -
UTP-glucose-1-phosphate uridylyltransferase (irreversible) | D-Glucose 1-phosphate + H+ + UTP -> Diphosphate + UDPglucose | cytosol | 2.7.7.9 | WP_028524234.1 | -
UDPglucose 6-dehydrogenase | H2O + 2 NAD+ + UDPglucose -> 3 H+ + 2 NADH + UDP-D-glucuronate | cytosol | 1.1.1.22 | WP_028522275.1 | -
Glutamine-fructose-6-phosphate transaminase | D-Fructose 6-phosphate + L-Glutamine -> D-Glucosamine 6-phosphate + L-Glutamate | cytosol | 2.6.1.16 | WP_028526744.1 | -
Phosphoglucosamine mutase | D-Glucosamine 1-phosphate <-> D-Glucosamine 6-phosphate | cytosol | 5.4.2.10 | - | -
Glutamate racemase | D-Glutamate <-> L-Glutamate | cytosol | 5.1.1.3 | WP_028525770.1 | -
Myo-inositol 1-phosphatase | H2O + 1D-myo-Inositol 1-phosphate -> Myo-Inositol + Phosphate | cytosol | 3.1.3.25 | WP_028526100.1 | -
Undecaprenyl-diphosphatase | H2O + Undecaprenyl diphosphate -> H+ + Phosphate + Undecaprenyl phosphate | cytosol | - | WP_028523006.1 or WP_037301067.1 | -
Undecaprenyl phosphate 4-amino-4-deoxy L-arabinose synthase | Undecaprenyl phosphate + Uridine 5''-diphospho-{beta}-4-deoxy-4-amino-L-arabinose -> Undecaprenyl phosphate-4-amino-4-deoxy-L-arabinose + UDP | cytosol | - | WP_028525419.1 | -
Undecaprenyl-diphosphatase (periplasm) | H2O + Undecaprenyl diphosphate -> H+ + Phosphate + Undecaprenyl phosphate | extracellular space | - | WP_028523006.1 | -
Undecaprenyl-diphosphatase (periplasm) | H2O + Undecaprenyl diphosphate -> H+ + Phosphate + Undecaprenyl phosphate | periplasm | - | WP_037301067.1 | -
UDPgalactopyranose mutase | UDPgalactose -> UDP-D-galacto-1,4-furanose | cytosol | 5.4.99.9 | WP_028522132.1 | -
GDP-mannose phyrophosphatase | GDP-D-mannose + H2O -> GMP + 2 H+ + D-Mannose 1-phosphate | cytosol | 3.6.1.21 | WP_028526229.1 | -
Mannose-1-phosphate guanylyltransferase (GDP) | GDP + H+ + D-Mannose 1-phosphate -> GDP-D-mannose + Phosphate | cytosol | 2.7.7.22 | WP_028522433.1 or WP_028524213.1 | -

Genes: WP_028522745.1, WP_028526963.1, WP_028522123.1, WP_028525185.1, WP_028525154.1, WP_028521912.1, WP_028525354.1, WP_028525708.1, WP_028523759.1, WP_028521815.1, WP_028522547.1, WP_028526620.1, WP_028525832.1, WP_028523121.1, WP_028524695.1, WP_028525837.1, WP_028524234.1, WP_028526229.1, WP_028526744.1, WP_028525770.1, WP_028522433.1, WP_028524213.1, WP_028526100.1, WP_028523535.1, WP_028526185.1, WP_028526860.1, WP_028523120.1, WP_028524828.1, WP_037300354.1, WP_051397995.1, WP_028523662.1, WP_028526503.1, WP_028522353.1, WP_028522355.1, WP_028522352.1, WP_028524060.1, WP_028523006.1, WP_037301067.1, WP_028522132.1, WP_028522275.1, WP_028524105.1, WP_028525419.1

Subsystem: Cell Envelope Biosynthesis